Pathway: Glyoxylate and dicarboxylate metabolism - Carassius auratus (goldfish)
KEGG pathway caua00630
Organism: Carassius auratus (goldfish) (Eukaryotes > Animals > Fishes > Cypriniformes)
Projected from a reference pathway through KEGG orthologs, so not all of it need apply to this organism.
Class: Metabolism > Carbohydrate metabolism

Propanoyl-CoA metabolism, propanoyl-CoA => succinyl-CoA (module M00741, complete in this genome)
Step 1: Propanoyl-CoA => (S)-Methylmalonyl-CoA. ATP + Propanoyl-CoA + HCO3- <=> ADP + Orthophosphate + (S)-Methylmalonyl-CoA (R01859, EC 6.4.1.3). Catalysed by propionyl-CoA carboxylase alpha subunit: pcca (113044387), 113071307; propionyl-CoA carboxylase beta subunit: pccb (113045916), 113116469.
Step 2: (S)-Methylmalonyl-CoA => (R)-Methylmalonyl-CoA. (R)-Methylmalonyl-CoA <=> (S)-Methylmalonyl-CoA (R02765, EC 5.1.99.1). Catalysed by methylmalonyl-CoA/ethylmalonyl-CoA epimerase: mcee (113105946).
Step 3: (R)-Methylmalonyl-CoA <=> Succinyl-CoA (R00833, EC 5.4.99.2). Catalysed by methylmalonyl-CoA mutase: 113092575, 113120482.

Photorespiration (module M00532, partly present)
Step 1: D-Ribulose 1,5-bisphosphate => 2-Phosphoglycolate + 3-Phospho-D-glycerate. Reaction R03140. No gene is listed for this step.
Step 2: 2-Phosphoglycolate => Glycolate. 2-Phosphoglycolate + H2O <=> Glycolate + Orthophosphate (R01334, EC 3.1.3.18). Catalysed by phosphoglycolate phosphatase: 113056249, pgp (113111757).
Step 3: Glycolate + Oxygen <=> Glyoxylate + Hydrogen peroxide (R00475, EC 1.1.3.15). Catalysed by (S)-2-hydroxy-acid oxidase: hao2 (113053404), 113060809, 113060920, 113108555, 113108818.
Step 4: Hydrogen peroxide => Oxygen. 2 Hydrogen peroxide <=> Oxygen + 2 H2O (R00009, EC 1.11.1.6). Catalysed by catalase: 113043710, 113066677, 113066695.
Step 5: From the product of step 3: Glyoxylate + L-Glutamate => 2-Oxoglutarate + Glycine. Glycine + 2-Oxoglutarate <=> Glyoxylate + L-Glutamate (R00372, EC 2.6.1.44). Catalysed by alanine-glyoxylate transaminase / (R)-3-amino-2-methylpropionate-pyruvate transaminase: agxt2 (113038862), 113063715; alanine-glyoxylate transaminase / serine-glyoxylate transaminase / serine-pyruvate transaminase: agxtb (113045827), 113050631, agxta (113098792), 113116123, 113116909.
  Alternative to step 5: Glyoxylate => Glycine. L-Alanine + Glyoxylate <=> Pyruvate + Glycine (R00369, EC 2.6.1.44). Catalysed by alanine-glyoxylate transaminase / (R)-3-amino-2-methylpropionate-pyruvate transaminase: agxt2, 113063715; alanine-glyoxylate transaminase / serine-glyoxylate transaminase / serine-pyruvate transaminase: agxtb, 113050631, agxta, 113116123, 113116909.
Step 6: Glycine => L-Serine. 5,10-Methylenetetrahydrofolate + Glycine + H2O <=> Tetrahydrofolate + L-Serine (R00945, EC 2.1.2.1). Catalysed by glycine hydroxymethyltransferase: 113049290, shmt2 (113050127), shmt1 (113078091), 113102322.
Step 7: L-Serine + Glyoxylate <=> Hydroxypyruvate + Glycine (R00588, EC 2.6.1.45). Catalysed by alanine-glyoxylate transaminase / serine-glyoxylate transaminase / serine-pyruvate transaminase: agxtb, 113050631, agxta, 113116123, 113116909.
Step 8: Hydroxypyruvate => D-Glycerate. D-Glycerate + NAD+ <=> Hydroxypyruvate + NADH + H+ (R01388, EC 1.1.1.81). Catalysed by glyoxylate/hydroxypyruvate reductase: 113044217, 113080845, 113091094, grhpr (113106768), grhpra (113114090). Alternatively: D-Glycerate + NADP+ <=> Hydroxypyruvate + NADPH + H+ (R01392, EC 1.1.1.79, 1.1.1.81). Catalysed by glyoxylate/hydroxypyruvate reductase: 113044217, 113080845, 113091094, grhpr, grhpra.
Step 9: D-Glycerate => 3-Phospho-D-glycerate. Reaction R01514. No gene is listed for this step.
Step 10: From the product of step 7: Glycine => Ammonia. Glycine + Tetrahydrofolate + NAD+ <=> 5,10-Methylenetetrahydrofolate + Ammonia + CO2 + NADH + H+ (R01221, EC 1.4.1.27). Catalysed by glycine cleavage system P protein (glycine dehydrogenase): 113049657, 113080683; dihydrolipoyl dehydrogenase: dld (113043389), 113066987; glycine cleavage system T protein (aminomethyltransferase): 113078395, 113093968, amt (113107979).

Glyoxylate cycle (module M00012, partly present)
Step 1: Acetyl-CoA + Oxaloacetate <=> Citrate. Citrate + CoA <=> Acetyl-CoA + H2O + Oxaloacetate (R00351, EC 2.3.3.1). Catalysed by citrate synthase: cs (113041530), 113065564, 113074182.
Step 2: Citrate <=> cis-Aconitate. Citrate <=> cis-Aconitate + H2O (R01325, EC 4.2.1.3). Catalysed by aconitate hydratase: aco1 (113051712), 113056047, aco2 (113111721).
Step 3: cis-Aconitate <=> Isocitrate. Isocitrate <=> cis-Aconitate + H2O (R01900, EC 4.2.1.3). Catalysed by aconitate hydratase: aco1, 113056047, aco2.
Step 4: Isocitrate => Glyoxylate. Reaction R00479. No gene is listed for this step.
Step 5: Acetyl-CoA + Glyoxylate => (S)-Malate. Reaction R00472 or R00473 then R10612. No gene is listed for this step.
Step 6: (S)-Malate <=> Oxaloacetate. (S)-Malate + NAD+ <=> Oxaloacetate + NADH + H+ (R00342, EC 1.1.1.37). Catalysed by malate dehydrogenase: 113044009, 113044118, 113046895, mdh1ab (113117482); malate dehydrogenase: 113054426, 113109942.

Further reactions
  Acetyl-CoA => Acetoacetyl-CoA. 2 Acetyl-CoA <=> CoA + Acetoacetyl-CoA (R00238, EC 2.3.1.9). Catalysed by acetyl-CoA C-acetyltransferase: 113054509, 113062791, 113069601, 113110014, acat2 (113120792).
  (2S)-Ethylmalonyl-CoA <=> (2R)-Ethylmalonyl-CoA (R09979, EC 5.1.99.1). Catalysed by methylmalonyl-CoA/ethylmalonyl-CoA epimerase: mcee.
  Glycolate <=> Glyoxylate. Glycolate + NADP+ <=> Glyoxylate + NADPH + H+ (R00465, EC 1.1.1.79). Catalysed by glyoxylate/hydroxypyruvate reductase: 113044217, 113080845, 113091094, grhpr, grhpra.
  L-Glutamate => L-Glutamine. ATP + L-Glutamate + Ammonia <=> ADP + Orthophosphate + L-Glutamine (R00253, EC 6.3.1.2). Catalysed by glutamine synthetase: 113038790, 113045628, 113050664, 113063734, glulb (113097736), 113115323.
  Hydroxypyruvate <=> 2-Hydroxy-3-oxopropanoate (R01394, EC 5.3.1.22). Catalysed by hydroxypyruvate isomerase: hyi (113091251).
  D-Glycerate => 2-Phospho-D-glycerate. D-Glycerate + ATP <=> 2-Phospho-D-glycerate + ADP (R08572, EC 2.7.1.165). Catalysed by glycerate 2-kinase: 113050471, glyctk (113095965).
  Acetate => Acetyl-CoA. ATP + Acetate + CoA <=> AMP + Diphosphate + Acetyl-CoA (R00235, EC 6.2.1.1). Catalysed by acetyl-CoA synthetase: 113041125, 113045280, 113072450, 113073333, 113075001, 113092983, 113092985, 113112558, acss1 (113117432).
  4-Hydroxy-2-oxoglutarate <=> Pyruvate + Glyoxylate (R00470, EC 4.1.3.16). Catalysed by 4-hydroxy-2-oxoglutarate aldolase: hoga1 (113039744).
  N-Formylderivatives => Formate. L-Formylkynurenine + H2O <=> Formate + L-Kynurenine (R01959, EC 3.5.1.9). Catalysed by arylformamidase: afmid (113111306).

Modules complete in this genome
  Propanoyl-CoA metabolism, propanoyl-CoA => succinyl-CoA (M00741)
  Glycine cleavage system (M00621)
